A KEGG organism pathway
Organism: Conexibacter woesei (Prokaryotes > Bacteria > Actinomycetota > Conexibacter)
The steps and any description are KEGG's general ones. This genome's genes are matched to them by orthology.

Genes
- Cwoe_0037: flagellar hook-basal body complex protein FliE [K02408]
- Cwoe_0038: flagellar M-ring protein FliF [K02409]
- Cwoe_0039: flagellar motor switch protein FliG [K02410]
- Cwoe_0040: Flagellar assembly protein FliH/Type III secretion system HrpE [K02411]
- Cwoe_0041: flagellar protein export ATPase FliI [K02412; EC 7.4.2.8]
- Cwoe_0045: flagellar export protein FliJ [K02413]
- Cwoe_0062: surface presentation of antigens (SPOA) protein [K02416]
- Cwoe_0063: CheC, inhibitor of MCP methylation [K02417]
- Cwoe_0055: flagellar motor switch protein FliN [K02417]
- Cwoe_0065: flagellar biosynthesis protein FliO [K02418]
- Cwoe_0066: flagellar biosynthetic protein FliP [K02419]
- Cwoe_0067: flagellar biosynthetic protein FliQ [K02420]
- Cwoe_0068: flagellar biosynthetic protein FliR [K02421]
- Cwoe_0070: flagellar biosynthesis protein FlhA [K02400]
- Cwoe_0069: flagellar biosynthetic protein FlhB [K02401]
- Cwoe_0035: flagellar basal-body rod protein FlgB [K02387]
- Cwoe_0036: flagellar basal-body rod protein FlgC [K02388]
- Cwoe_0048: flagellar hook capping protein [K02389]
- Cwoe_0050: fagellar hook-basal body protein [K02390]
- Cwoe_0026: fagellar hook-basal body protein [K02391]
- Cwoe_0025: flagellar hook-basal body protein [K02392]
- Cwoe_0022: flagellar hook-associated protein FlgK [K02396]
- Cwoe_0021: flagellar hook-associated protein 3 [K02397]
- Cwoe_0078: flagellin domain protein [K02406]
- Cwoe_4306: flagellin domain protein [K02406]
- Cwoe_0075: flagellin domain protein [K02406]
- Cwoe_0076: flagellin domain protein [K02406]
- Cwoe_0077: flagellin domain protein [K02406]
- Cwoe_4305: flagellin domain protein [K02406]
- Cwoe_0032: flagellar hook-associated 2 domain protein [K02407]
- Cwoe_0033: flagellar protein FliS [K02422]
- Cwoe_0052: MotA/TolQ/ExbB proton channel [K02556]
- Cwoe_0053: OmpA/MotB domain protein [K02557]
- Cwoe_5366: RNA polymerase, sigma 70 subunit, RpoD subfamily [K03086]
- Cwoe_0975: RNA polymerase, sigma 70 subunit, RpoD subfamily [K03086]
- Cwoe_3443: RNA polymerase, sigma 70 subunit, RpoD subfamily [K03086]
- Cwoe_4683: RNA polymerase, sigma 70 subunit, RpoD subfamily [K03086]
- Cwoe_0651: RNA polymerase, sigma 32 subunit, RpoH [K03086]
- Cwoe_3664: RNA polymerase, sigma 28 subunit, FliA/WhiG [K02405]
- Cwoe_0360: RNA polymerase, sigma 28 subunit, FliA/WhiG [K02405]
- Cwoe_0029: RNA polymerase, sigma 28 subunit, FliA/WhiG [K02405]

Name of this pathway: Flagellar assembly - Conexibacter woesei
KEGG pathway cwo02040
Class: Cellular Processes > Cell motility
